One subsystem of EMBL GEMs Arcticibacter svalbardensis MN12 7, a genome-scale metabolic model of Arcticibacter svalbardensis MN12 7: 3 reactions and 3 genes.
The model file names no subsystems; reactions are grouped by the subsystem or pathway that their identifiers have in BiGG, VMH, KEGG or MetaCyc, so a group may be only a fragment of its pathway.

reaction | equation | compartment | EC | gene rule | PMID
Succinyl:benzoate CoA transferase | 4 H+ + Succinyl-CoA + Benzoate <-> Succinate + Benzoyl-CoA | cytosol | - | - | -
Succinyl:4-hydroxybenzoate CoA transferase | 4-Hydroxybenzoate + Succinyl-CoA <-> Succinate + 4 hydroxybenoyl CoA | cytosol | - | - | -
4-hydroxybenzoylCoA reducatse | 6 H+ + 4 hydroxybenoyl CoA + Ferredoxin (reduced form 4:2) -> H2O + Benzoyl-CoA + Ferredoxin (oxidized form 4:2) | cytosol | - | WP_016194214.1 and WP_016194215.1 and WP_016196560.1 | -

Genes: WP_016194214.1, WP_016194215.1, WP_016196560.1

Subsystem: Aromatic Compound degradation